Organism: Physcomitrium patens
Source: MapMan bin assignment (MapMan 3, cosmoss V1.6)

Genes assigned to this bin (2):
- Pp1s342_8V6.1
- Pp1s325_6V6.1

MapMan bin: lipid metabolism > lipid degradation > lysophospholipases > phospholipase A2
Identifier: 11.9.3.4
Parent bin: lipid metabolism > lipid degradation > lysophospholipases
